Photosystem I in cyanobacterium endosymbiont of Rhopalodia gibberula

Genome GCF_003574135.1 (Cyanobacteriota); 2 of 17 orthologous groups present.

- Ycf37, Photosystem I assembly protein Ycf37, contains TPR repeats (COG5714): RGRSB_RS00170 (WP_119260888.1, 264 aa), RGRSB_RS10610 (WP_232014500.1, 55 aa)
- LHCA5, Photosystem I light harvesting complex protein, LHCA5/LHCA6/HLI5/Ycf17 family (COG5743): RGRSB_RS03210 (WP_119259814.1, 40 aa)
Not found in this genome: PsaA (COG5701), PsaB (COG5702), PsaC (COG5703), PsaD (COG5704), PsaE (COG5705), PsaF (COG5706), PsaI (COG5707), PsaJ (COG5708), PsaK (COG5709), PsaL (COG5710), PsaM (COG5711), Ycf4 (COG5712), Ycf3 (COG5713), Ycf33 (COG5715), PsaX (COG5745)
